Organism: Accipiter nisus. Proteins placed by automatic annotation (unreviewed entries).

Member: medium-chain acyl-CoA dehydrogenase (EC 1.3.8.7). Genes: ENSANIG00000011318.1 (A0A8B9N3D9)
  hexanoyl-CoA + oxidized [electron-transfer flavoprotein] + H(+) = (2E)-hexenoyl-CoA + reduced [electron-transfer flavoprotein] [RHEA:43464]
  tetradecanoyl-CoA + oxidized [electron-transfer flavoprotein] + H(+) = (2E)-tetradecenoyl-CoA + reduced [electron-transfer flavoprotein] [RHEA:47316]
  oxidized [electron-transfer flavoprotein] + hexadecanoyl-CoA + H(+) = (2E)-hexadecenoyl-CoA + reduced [electron-transfer flavoprotein] [RHEA:43448]
  dodecanoyl-CoA + oxidized [electron-transfer flavoprotein] + H(+) = (2E)-dodecenoyl-CoA + reduced [electron-transfer flavoprotein] [RHEA:47296]
  a medium-chain 2,3-saturated fatty acyl-CoA + oxidized [electron-transfer flavoprotein] + H(+) = a medium-chain (2E)-enoyl-CoA + reduced [electron-transfer flavoprotein] [RHEA:14477]
  pentanoyl-CoA + oxidized [electron-transfer flavoprotein] + H(+) = (2E)-pentenoyl-CoA + reduced [electron-transfer flavoprotein] [RHEA:43456]
  decanoyl-CoA + oxidized [electron-transfer flavoprotein] + H(+) = (2E)-decenoyl-CoA + reduced [electron-transfer flavoprotein] [RHEA:48176]
  octanoyl-CoA + oxidized [electron-transfer flavoprotein] + H(+) = (2E)-octenoyl-CoA + reduced [electron-transfer flavoprotein] [RHEA:48180]

Pathway: mitochondrial fatty acid beta-oxidation (lipid metabolism) in Accipiter nisus.
